One subsystem of Gut microbiome atlas model msp_1996, a genome-scale metabolic model of unclassified Candidatus Gastranaerophilales (metagenomic species pangenome msp_1996): 3 reactions.
The model file names no subsystems; reactions are grouped by the subsystem or pathway that their identifiers have in BiGG, VMH, KEGG or MetaCyc, so a group may be only a fragment of its pathway.

1. L-Glutamate racemase, EC 5.1.1.3
   L-Glutamate ⇌ D-Glutamate  (cytosol)

2. UDP-N-acetylmuramoyl-L-alanine:D-glutamate ligase(ADP-forming), EC 6.3.2.9
   ATP + D-Glutamate + UDP-N-acetylmuramoyl-L-alanine → ADP + Phosphate + H+ + UDP-N-acetylmuramoyl-L-alanyl-D-glutamate  (cytosol)

3. UDP-N-acetylmuramate:L-alanine ligase (ADP-forming), EC 6.3.2.8
   ATP + L-Alanine + UDP-MurNAc → ADP + Phosphate + H+ + UDP-N-acetylmuramoyl-L-alanine  (cytosol)

Subsystem: D-Glutamine and D-glutamate metabolism